Organism: Streptomyces scabiei 87.22. Proteins placed by automatic annotation (unreviewed entries).

Sub-pathway: isocitrate from oxaloacetate
Step 1 of 2: citrate synthase (unknown stereospecificity) (EC 2.3.3.16); citrate (Si)-synthase (EC 2.3.3.1). Genes: citA (SCAB_58791, C9Z5R8)
  oxaloacetate + acetyl-CoA + H2O = citrate + CoA + H(+) [RHEA:16845]
Step 2 of 2: aconitate hydratase (EC 4.2.1.3). Genes: sacA (SCAB_21101, C9YVY6)
  citrate = D-threo-isocitrate [RHEA:10336]

Sub-pathway: succinyl-CoA from 2-oxoglutarate (dehydrogenase route)
Step 1 of 1: dihydrolipoyllysine-residue succinyltransferase (EC 2.3.1.61); oxoglutarate dehydrogenase (succinyl-transferring) (EC 1.2.4.2); 2-hydroxy-3-oxoadipate synthase (EC 2.2.1.5); 2-oxoglutarate decarboxylase (EC 4.1.1.71). Genes: SCAB_29781 (C9ZA89)
  N(6)-[(R)-dihydrolipoyl]-L-lysyl-[protein] + succinyl-CoA = N(6)-[(R)-S(8)-succinyldihydrolipoyl]-L-lysyl-[protein] + CoA [RHEA:15213]
  N(6)-[(R)-lipoyl]-L-lysyl-[protein] + 2-oxoglutarate + H(+) = N(6)-[(R)-S(8)-succinyldihydrolipoyl]-L-lysyl-[protein] + CO2 [RHEA:12188]
  glyoxylate + 2-oxoglutarate + H(+) = 2-hydroxy-3-oxoadipate + CO2 [RHEA:14341]
  2-oxoglutarate + H(+) = succinate semialdehyde + CO2 [RHEA:10524]

Sub-pathway: succinate from succinyl-CoA (ligase route)
Step 1 of 1: succinate--CoA ligase (ADP-forming) (EC 6.2.1.5); succinate--CoA ligase (GDP-forming) (EC 6.2.1.4). Genes: sucD (SCAB_35791, C9YUT6), sucC (SCAB_35801, C9YUT7), sucD (SCAB_16571, C9ZD63), sucC (SCAB_16581, C9ZD64)
  succinate + ATP + CoA = succinyl-CoA + ADP + phosphate [RHEA:17661]
  GTP + succinate + CoA = succinyl-CoA + GDP + phosphate [RHEA:22120]

Sub-pathway: fumarate from succinate (eukaryal route)
Step 1 of 1: succinate dehydrogenase (EC 1.3.5.1). Genes: dhsA (SCAB_35291, C9YTC3)
  a quinone + succinate = fumarate + a quinol [RHEA:40523]

Sub-pathway: (S)-malate from fumarate
Step 1 of 1: fumarate hydratase (EC 4.2.1.2). Genes: fumC (SCAB_33571, C9ZF70)
  (S)-malate = fumarate + H2O [RHEA:12460]

Not placed at a step:
Other members. Genes: SCAB_51341 (C9YTM7)

Pathway: tricarboxylic acid cycle (carbohydrate metabolism) in Streptomyces scabiei 87.22.
